Kif6
Organism: Mus musculus (translated from human by orthology)
Evidence: text mining, prediction, high-throughput screens or automatic expansion of pathway diagrams; not curated as such by hand
Identifier: E9PX57

Text-mined or predicted regulation:
Transcription factors without a cited paper, each regulates transcription of Kif6: Cebpa, Ctcf, E2f1, Egr1, Ets1, Foxa1, Gata3, Prdm14, Stat1, Tfap2c [PAZAR, DoRothEA confidence D]; Clock, Hif1a, Nfkb2, Pax8, Runx2, Sox11, Zfp273, Zfp457, Zfp58, Zfp595, Zfp708, Zfp738, Zfp85, Znf728 [ReMap, DoRothEA confidence D]; Foxp1 [JASPAR, PAZAR, DoRothEA confidence C]; Mitf [PAZAR, ReMap, DoRothEA confidence B]